Organism: Cellulophaga algicola DSM 14237. Proteins placed by automatic annotation (unreviewed entries).

Member: glutathione gamma-glutamate hydrolase (EC 3.4.19.13); gamma-glutamyltransferase (EC 2.3.2.2). Genes: Celal_3798 (E6XBD4)
  glutathione + H2O = L-cysteinylglycine + L-glutamate [RHEA:28807]
  an N-terminal (5-L-glutamyl)-[peptide] + an alpha-amino acid = 5-L-glutamyl amino acid + an N-terminal L-alpha-aminoacyl-[peptide] [RHEA:23904]
  an S-substituted glutathione + H2O = an S-substituted L-cysteinylglycine + L-glutamate [RHEA:59468]

Pathway: glutathione metabolism (sulfur metabolism) in Cellulophaga algicola DSM 14237.
